2060067.5 (emmamglass/ProbioticsAndWomensHealth): Glucosinolate biosynthesis
Organism: Chimaeribacter californicus
7 reactions and 2 genes.
The model file names no subsystems; reactions are grouped by the subsystem or pathway that their identifiers have in BiGG, VMH, KEGG or MetaCyc, so a group may be only a fragment of its pathway.
The model names genes by KEGG entries, such as sers:SERRSCBI_04090. These are probably homologs, not this organism's own genes.

1. L-methionine:2-oxo-acid aminotransferase, EC 2.6.1.-, 2.6.1.88
   2-Oxo acid + L-Methionine ⇌ 4-methylthio 2-oxobutyrate + L-Amino acid  (cytosol)
   Genes: sers:SERRSCBI_04090

2. 2-(2'-methylthio)ethylmalate hydroxymutase, EC 5.4.4.-
   2-(2'-Methylthio)ethylmalate ⇌ 3-(2'-Methylthio)ethylmalate  (cytosol)
   Genes: ced:LH89_15980

3. 2-(3'-methylthio)heptylmalate hydroxymutase, EC 5.4.4.-
   2-(7'-Methylthio)heptylmalate ⇌ 3-(7'-Methylthio)heptylmalate  (cytosol)
   Genes: ced:LH89_15980

4. 2-(3'-methylthio)butylmalate hydroxymutase, EC 5.4.4.-
   2-(4'-Methylthio)butylmalate ⇌ 3-(4'-Methylthio)butylmalate  (cytosol)
   Genes: ced:LH89_15980

5. 2-(3'-methylthio)pentylmalate hydroxymutase, EC 5.4.4.-
   2-(5'-Methylthio)pentylmalate ⇌ 3-(5'-Methylthio)pentylmalate  (cytosol)
   Genes: ced:LH89_15980

6. 2-(3'-methylthio)hexylmalate hydroxymutase, EC 5.4.4.-
   2-(6'-Methylthio)hexylmalate ⇌ 3-(6'-Methylthio)hexylmalate  (cytosol)
   Genes: ced:LH89_15980

7. 2-(3'-methylthio)propylmalate hydroxymutase, EC 5.4.4.-
   2-(3'-Methylthio)propylmalate ⇌ 3-(3'-Methylthio)propylmalate  (cytosol)
   Genes: ced:LH89_15980